Lipid metabolism > sphingolipid biosynthesis > sphingobase hydroxylase (SBH)
Elaeis guineensis, MapMan bin assignment (PLAZA 5.0)

Identifier: 5.4.4
Parent bin: Lipid metabolism > sphingolipid biosynthesis

Genes assigned to this bin (10):
- p5.00_sc00054_p0118
- p5.00_sc00054_p0117
- p5.00_sc00035_p0022
- p5.00_sc00210_p0029
- p5.00_sc00035_p0053
- p5.00_sc00054_p0089
- p5.00_sc00035_p0055
- p5.00_sc00035_p0054
- p5.00_sc00126_p0069
- p5.00_sc01343_p0001
